O-Antigen nucleotide sugar biosynthesis - Parafrankia sp. EAN1pec
KEGG pathway fre00541
Organism: Parafrankia sp. EAN1pec (Prokaryotes > Bacteria > Actinomycetota > Parafrankia)
Projected from a reference pathway through KEGG orthologs, so not all of it need apply to this organism.
Class: Metabolism > Glycan biosynthesis and metabolism

The O-antigen is a repetitive glycan polymer with a repeat unit of two to six sugar residues, and comprises the outermost and immunogenic domain of the lipopolysaccharide (map00540). Most of the sugar residues are derived from nucleotide sugars and the genes for their biosynthesis seem to be well conserved among Gram-negative bacterial species. They include UDP-sugars synthesized from Glc-1P via UDP-Glc or from GlcNAc-1P via UDP-GlcNAc, GDP-sugars synthesized from Fru-6P via GDP-Man, and dTDP-sugars and CDP-sugars synthesized from Glc-1P via dTDP-Glc and CDP-Glc, respectively. CMP-sugars are also synthesized from UDP-GlcNAc. The O-antigen nucleotide sugar biosynthesis genes often form gene clusters with glycosyltransferase genes and other processing genes such as for translocation and polymerization.

## dTDP-L-Rha biosynthesis, Glc-1P => dTDP-L-Rha (module M00793, complete in this genome)
(1) D-Glucose 1-phosphate => dTDP-glucose. dTTP + D-Glucose 1-phosphate <=> Diphosphate + dTDP-glucose (R02328, EC 2.7.7.24). Catalysed by glucose-1-phosphate thymidylyltransferase: Franean1_5901.
(2) dTDP-glucose => dTDP-4-oxo-6-deoxy-D-glucose. dTDP-glucose <=> dTDP-4-oxo-6-deoxy-D-glucose + H2O (R06513, EC 4.2.1.46). Catalysed by dTDP-glucose 4,6-dehydratase: Franean1_1674, Franean1_2097, Franean1_6288.
(3) dTDP-4-oxo-6-deoxy-D-glucose <=> dTDP-4-dehydro-beta-L-rhamnose (R06514, EC 5.1.3.13). Catalysed by dTDP-4-dehydrorhamnose 3,5-epimerase: Franean1_0761, Franean1_0789, Franean1_0979, Franean1_6287.
(4) dTDP-4-dehydro-beta-L-rhamnose => dTDP-L-rhamnose. dTDP-L-rhamnose + NADP+ <=> dTDP-4-dehydro-beta-L-rhamnose + NADPH + H+ (R02777, EC 1.1.1.133). Catalysed by dTDP-4-dehydrorhamnose reductase: Franean1_5203, Franean1_5899.

## Further reactions
UDP-glucose => UDP-glucuronate. UDP-glucose + H2O + 2 NAD+ <=> UDP-glucuronate + 2 NADH + 2 H+ (R00286, EC 1.1.1.22). Catalysed by UDPglucose 6-dehydrogenase: Franean1_5905, Franean1_6546, Franean1_6677, Franean1_7280.
D-Glucose 1-phosphate <=> CDP-glucose. CTP + D-Glucose 1-phosphate <=> Diphosphate + CDP-glucose (R00956, EC 2.7.7.33). Catalysed by glucose-1-phosphate cytidylyltransferase: Franean1_0800, Franean1_6560.
UDP-N-acetyl-alpha-D-glucosamine => UDP-N-acetyl-2-amino-2-deoxy-D-glucuronate. UDP-N-acetyl-alpha-D-glucosamine + 2 NAD+ + H2O <=> UDP-N-acetyl-2-amino-2-deoxy-D-glucuronate + 2 NADH + 2 H+ (R00421, EC 1.1.1.136). Catalysed by UDP-N-acetyl-D-glucosamine dehydrogenase: Franean1_2164.
UDP-2-acetamido-2,6-dideoxy-beta-L-talose <=> UDP-N-acetyl-beta-L-fucosamine (R10676, EC 5.1.3.28). Catalysed by UDP-N-acetyl-L-fucosamine synthase: Franean1_5202.
GDP-mannose => GDP-4-dehydro-6-deoxy-D-mannose. GDP-mannose <=> GDP-4-dehydro-6-deoxy-D-mannose + H2O (R00888, EC 4.2.1.47). Catalysed by GDPmannose 4,6-dehydratase: Franean1_5498.
UDP-N-acetyl-alpha-D-glucosamine <=> UDP-N-acetyl-D-mannosamine (R00420, EC 5.1.3.14). Catalysed by UDP-N-acetylglucosamine 2-epimerase (non-hydrolysing): Franean1_0381, Franean1_2163.
D-Mannose 1-phosphate <=> GDP-mannose. GTP + D-Mannose 1-phosphate <=> Diphosphate + GDP-mannose (R00885, EC 2.7.7.13). Catalysed by mannose-1-phosphate guanylyltransferase: Franean1_5876; mannose-1-phosphate guanylyltransferase / phosphomannomutase: Franean1_5002.
D-Glucose 1-phosphate <=> UDP-glucose. UTP + D-Glucose 1-phosphate <=> Diphosphate + UDP-glucose (R00289, EC 2.7.7.9). Catalysed by UTP--glucose-1-phosphate uridylyltransferase: Franean1_0688.
N-Acetyl-alpha-D-glucosamine 1-phosphate => UDP-N-acetyl-alpha-D-glucosamine. UTP + N-Acetyl-alpha-D-glucosamine 1-phosphate <=> Diphosphate + UDP-N-acetyl-alpha-D-glucosamine (R00416, EC 2.7.7.23). Catalysed by bifunctional UDP-N-acetylglucosamine pyrophosphorylase / glucosamine-1-phosphate N-acetyltransferase: Franean1_0770.

## Compounds on the reference map, across all species
UDP-glucose; UDP-N-acetyl-alpha-D-glucosamine; UDP-alpha-D-galactose; D-Fructose 6-phosphate; GDP-mannose; D-Glucose 1-phosphate; CMP-N-acetylneuraminate; UDP-glucuronate; UDP-N-acetyl-D-galactosamine; N-Acetylneuraminate; D-Mannose 6-phosphate; GDP-L-fucose; CDP-glucose; UDP-D-galacturonate; D-Mannose 1-phosphate; N-Acetyl-D-mannosamine; dTDP-4-dehydro-beta-L-rhamnose; dTDP-glucose; UDP-N-acetyl-D-mannosamine; CDP-4-dehydro-6-deoxy-D-glucose; GDP-4-dehydro-6-deoxy-D-mannose; CDP-abequose; UDP-L-iduronate; GDP-6-deoxy-D-talose; GDP-6-deoxy-D-mannose; dTDP-6-deoxy-beta-L-talose; dTDP-L-rhamnose; CDP-3,6-dideoxy-D-glucose; CDP-3,6-dideoxy-D-mannose; UDP-alpha-D-galactofuranose; dTDP-4-amino-4,6-dideoxy-D-glucose; CDP-4-dehydro-3,6-dideoxy-D-glucose; dTDP-4-amino-4,6-dideoxy-D-galactose; N-Acetyl-alpha-D-glucosamine 1-phosphate; UDP-N-acetyl-2-amino-2-deoxy-D-glucuronate; UDP-2-acetamido-4-dehydro-2,6-dideoxyglucose; UDP-2-acetamido-4-amino-2,4,6-trideoxy-alpha-D-glucose; dTDP-4-acetamido-4,6-dideoxy-D-glucose; UDP-N-acetyl-D-mannosaminouronate; dTDP-D-fucose; dTDP-4-oxo-6-deoxy-D-glucose; dTDP-3-oxo-6-deoxy-D-glucose; dTDP-3-amino-3,6-dideoxy-D-glucose; UDP-N-acetyl-D-galactosaminuronic acid; CDP-4-dehydro-3,6-dideoxy-D-glucose epimer; CDP-ascarylose; UDP-2,3-diacetamido-2,3-dideoxy-alpha-D-glucuronate; UDP-2,3-diacetamido-2,3-dideoxy-alpha-D-mannuronate; UDP-2-acetamido-2,6-dideoxy-beta-L-arabino-hexos-4-ulose; dTDP-3-amino-3,6-dideoxy-alpha-D-galactopyranose; dTDP-3-dehydro-6-deoxy-alpha-D-galactopyranose; UDP-4-amino-4,6-dideoxy-N-acetyl-beta-L-altrosamine; UDP-2,4-bis(acetamido)-2,4,6-trideoxy-beta-L-altropyranose; 2,4-Bis(acetamido)-2,4,6-trideoxy-beta-L-altropyranose; Pseudaminic acid; CMP-pseudaminic acid; dTDP-3-acetamido-3,6-dideoxy-alpha-D-galactopyranose; UDP-2-acetamido-3-amino-2,3-dideoxy-alpha-D-glucuronate; UDP-2-acetamido-2-deoxy-alpha-D-ribo-hex-3-uluronate; dTDP-4-acetamido-4,6-dideoxy-alpha-D-galactose; GDP-4-dehydro-3,6-dideoxy-alpha-D-mannose; GDP-beta-L-colitose; GDP-4-amino-4,6-dideoxy-alpha-D-mannose; GDP-4-acetamido-4,6-dideoxy-alpha-D-mannose; dTDP-alpha-D-fucofuranose; UDP-2-acetamido-2,6-dideoxy-beta-L-talose; UDP-2-acetamido-2,6-dideoxy-beta-L-lyxo-4-hexulose; UDP-N-acetyl-beta-L-fucosamine; UDP-2-acetamido-2-deoxy-alpha-D-galacturonamide; UDP-2,3-dideoxy-2-acetamido-3-acetamidino-alpha-D-mannuronic acid; UDP-2-acetamido-4-(D-alanylamino)-2,4,6-trideoxy-alpha-D-glucopyranose; UDP-2-acetamido-4-(D-alanylamino)-2,4,6-trideoxy-alpha-D-mannopyranose; 2-Acetamido-4-(D-alanylamino)-2,4,6-trideoxy-D-mannopyranose; 5-N-Acetyl-7-N-(D-alanyl)-legionaminic acid; CMP-5-N-acetyl-7-N-(D-alanyl)-legionaminic acid; UDP-2,4-diacetamido-2,4,6-trideoxy-beta-L-idose; UDP-2,4-diacetamido-2,4,6-trideoxy-beta-L-gulose; 2,4-Diacetamido-2,4,6-trideoxy-beta-L-gulose; 5,7-Diacetamido-3,5,7,9-tetradeoxy-L-glycero-D-galacto-non-2-ulosonic acid; CMP-5,7-diacetamido-3,5,7,9-tetradeoxy-L-glycero-D-galacto-non-2-ulosonic acid; dTDP-3-acetamido-3,6-dideoxy-alpha-D-glucose; UDP-2-acetamido-2,6-dideoxy-beta-L-mannose; UDP-2-acetamido-2,6-dideoxy-beta-L-glucose; UDP-2-acetamido-2,6-dideoxy-alpha-D-galactose; UDP-2-acetamido-2,6-dideoxy-alpha-D-glucose; UDP-2,6-dideoxy-2-acetamidino-beta-L-galactose; UDP-4-amino-4,6-dideoxy-N-acetyl-beta-L-idosamine; GDP-N-formyl-alpha-D-perosamine; UDP-2-acetamido-4-amino-2,4,6-trideoxy-D-galactose; UDP-2-acetamido-2-deoxy-L-altruronic acid

## Modules complete in this genome
dTDP-L-Rha biosynthesis, Glc-1P => dTDP-L-Rha (M00793)
GDP-D-Rha4N biosynthesis, Fru-6P => GDP-D-Rha4N (M01006)

## Related pathways
Amino sugar and nucleotide sugar metabolism
